Oxidative phosphorylation - Vibrio metoecus
KEGG pathway vmt00190
Organism: Vibrio metoecus (Prokaryotes > Bacteria > other Gammaproteobacteria > Vibrio)
Genes are placed on KEGG's reference pathway by orthology. The organism may not use every step.
Class: Metabolism > Energy metabolism

## Reactions
* Succinate + Quinone => Fumarate + Hydroquinone. Quinone + Succinate <=> Hydroquinone + Fumarate (R02164, EC 1.3.5.1). Catalysed by succinate dehydrogenase flavoprotein subunit: sdhA (QYQ96_03990); succinate dehydrogenase iron-sulfur subunit: QYQ96_03995; succinate dehydrogenase cytochrome b subunit: sdhC (QYQ96_03980); succinate dehydrogenase membrane anchor subunit: sdhD (QYQ96_03985); succinate dehydrogenase flavoprotein subunit: frdA (QYQ96_01205); succinate dehydrogenase iron-sulfur subunit: QYQ96_01200; succinate dehydrogenase subunit C: frdC (QYQ96_01195); succinate dehydrogenase subunit D: frdD (QYQ96_01190).

## Other genes on the map
* QYQ96_05005: NAD(P)/FAD-dependent oxidoreductase [K03885; EC 1.6.5.9]
* petA (QYQ96_10980): ubiquinol-cytochrome c reductase iron-sulfur subunit [K00411; EC 7.1.1.8]
* QYQ96_10975: cytochrome bc complex cytochrome b subunit [K00412]
* QYQ96_10970: cytochrome c1 [K00413]
* ccoN (QYQ96_06780): cytochrome-c oxidase, cbb3-type subunit I [K00404; EC 7.1.1.9]
* ccoO (QYQ96_06785): cytochrome-c oxidase, cbb3-type subunit II [K00405]
* QYQ96_06790: CcoQ/FixQ family Cbb3-type cytochrome c oxidase assembly chaperone [K00407]
* ccoP (QYQ96_06795): cytochrome-c oxidase, cbb3-type subunit III [K00406]
* cydA (QYQ96_05235): cytochrome ubiquinol oxidase subunit I [K00425; EC 7.1.1.7]
* QYQ96_06335: cytochrome ubiquinol oxidase subunit I [K00425; EC 7.1.1.7]
* cydB (QYQ96_05240): cytochrome d ubiquinol oxidase subunit II [K00426; EC 7.1.1.7]
* QYQ96_06340: cytochrome d ubiquinol oxidase subunit II [K00426; EC 7.1.1.7]
* cydX (QYQ96_05245): cytochrome bd-I oxidase subunit CydX [K00424; EC 7.1.1.7]
* atpA (QYQ96_13100): F0F1 ATP synthase subunit alpha [K02111; EC 7.1.2.2, 7.2.2.1]
* atpD (QYQ96_13090): F0F1 ATP synthase subunit beta [K02112; EC 7.1.2.2, 7.2.2.1]
* atpG (QYQ96_13095): F0F1 ATP synthase subunit gamma [K02115]
* atpH (QYQ96_13105): F0F1 ATP synthase subunit delta [K02113]
* QYQ96_13085: F0F1 ATP synthase subunit epsilon [K02114]
* atpB (QYQ96_13120): F0F1 ATP synthase subunit A [K02108]
* atpF (QYQ96_13110): F0F1 ATP synthase subunit B [K02109]
* atpE (QYQ96_13115): F0F1 ATP synthase subunit C [K02110]
* ppa (QYQ96_01740): inorganic diphosphatase [K01507; EC 3.6.1.1]
* QYQ96_05785: manganese-dependent inorganic pyrophosphatase [K15986; EC 3.6.1.1]
* ppk1 (QYQ96_10255): polyphosphate kinase 1 [K00937; EC 2.7.4.1]
* ppk2 (QYQ96_10230): polyphosphate kinase 2 [K22468; EC 2.7.4.34]

## Modules complete in this genome
* Fumarate reductase, prokaryotes (M00150)
* Cytochrome c oxidase, cbb3-type (M00156)
* Cytochrome bd ubiquinol oxidase (M00153)
* Succinate dehydrogenase, prokaryotes (M00149)
* Cytochrome bc1 complex respiratory unit (M00151)
* F-type ATPase, prokaryotes and chloroplasts (M00157)
